Organism: Quercus lobata
Source: MapMan bin assignment (PLAZA 5.0)

Genes assigned to this bin (2):
- LOC115974665 (Calcium-binding EF hand family protein)
- QL11p056280

MapMan bin: Vesicle trafficking > post-Golgi trafficking > clathrin coated vesicle (CCV) machinery > TPLATE cargo co-adaptor complex > component EH
Identifier: 22.3.1.7.7
Parent bin: Vesicle trafficking > post-Golgi trafficking > clathrin coated vesicle (CCV) machinery > TPLATE cargo co-adaptor complex
